Urate degradation in Aspergillus coremiiformis

Class: Purine metabolism. Proteins placed by automatic annotation (unreviewed entries).

Sub-pathway: (S)-allantoin from urate
Step 1 of 3: factor independent urate hydroxylase (EC 1.7.3.3). Genes: BDV28DRAFT_13604 (A0A5N6Z2B3)
  urate + O2 + H2O = 5-hydroxyisourate + H2O2 [RHEA:21368]
